RNA processing > RNA surveillance > exosome complex > associated co-factor activities > regulatory cofactor (RST1)
Medicago truncatula, MapMan bin assignment (PLAZA 5.0)

Identifier: 16.4.1.2.7
Parent bin: RNA processing > RNA surveillance > exosome complex > associated co-factor activities

Genes assigned to this bin (1):
- Medtr6g005010
